Prephenate biosynthesis in Nitratifractor salsuginis DSM 16511

Class: Metabolic intermediate biosynthesis. Proteins placed by automatic annotation (unreviewed entries).

Sub-pathway: prephenate from chorismate
Step 1 of 1: chorismate mutase (EC 5.4.99.5); prephenate dehydratase (EC 4.2.1.51). Genes: Nitsa_0294 (E6WZI5)
  chorismate = prephenate [RHEA:13897]
  prephenate + H(+) = 3-phenylpyruvate + CO2 + H2O [RHEA:21648]
